EMBL GEMs Brachybacterium massiliense mt5: Aromatic Acid Breakdown
Organism: Brachybacterium massiliense mt5
3 reactions and 4 genes.
The model file names no subsystems; reactions are grouped by the subsystem or pathway that their identifiers have in BiGG, VMH, KEGG or MetaCyc, so a group may be only a fragment of its pathway.

- H+ [periplasm] + 3 Hydroxyphenylacetic acid [periplasm] => H+ [cytosol] + 3 Hydroxyphenylacetic acid [cytosol]. HPA permease, encoded by WP_087486452.1.
- H+ + NADH + O2 + 3 Hydroxyphenylacetic acid => H2O + NAD+ + 3-4-Dihydroxyphenylacetate in the cytosol. HPA monooxygenase (EC 1.14.14.9), encoded by WP_087483240.1 and WP_087483242.1.
- Phenylacetic acid [extracellular space] <=> Phenylacetic acid [periplasm]. Phenylacetic acid transport via outer membrane porin, encoded by WP_087485848.1.